One subsystem of AGORA2 Bacillus subtilis ERR2221132, a genome-scale metabolic model of Bacillus subtilis ERR2221132, version 2.01: 8 reactions and 13 genes.

reaction | equation | compartment | EC | gene rule | PMID
Acetoacetyl Coenzyme A:Acetate Coa-Transferase | Acetoacetate + ATP + CoA -> Acetoacetyl-CoA + AMP + Diphosphate | cytosol | 6.2.1.16 | ERR2221132.contigs.RAST.CDS.453 and (ERR2221132.contigs.RAST.CDS.1066 or ERR2221132.contigs.RAST.CDS.3479 or ERR2221132.contigs.RAST.CDS.453 or ERR2221132.contigs.RAST.CDS.1434 or ERR2221132.contigs.RAST.CDS.713 or ERR2221132.contigs.RAST.CDS.1056) | -
Acetate Coenzyme A Ligase (ADP-Forming) | ATP + CoA + Propionate -> ADP + phosphate + Propanoyl-CoA | cytosol | 6.2.1.13 | ERR2221132.contigs.RAST.CDS.3602 and unknown gene | -
2-Methylcitrate Synthase | H2O + Oxaloacetate + Propanoyl-CoA -> 2-methylcitrate(3-) + CoA + H+ | cytosol | 2.3.3.5 | ERR2221132.contigs.RAST.CDS.3048 | -
2-methylcitrate dehydratase | 2-methylcitrate(3-) -> (Z)-but-2-ene-1,2,3-tricarboxylate + H2O | cytosol | 4.2.1.79 | ERR2221132.contigs.RAST.CDS.3047 | -
2-Methylisocitrate Dehydratase | (Z)-but-2-ene-1,2,3-tricarboxylate + H2O <-> (2S,3R)-3-hydroxybutane-1,2,3-tricarboxylate | cytosol | 4.2.1.99 | ERR2221132.contigs.RAST.CDS.421 | -
methylisocitrate lyase | (2S,3R)-3-hydroxybutane-1,2,3-tricarboxylate <-> Pyruvate + Succinate | cytosol | 4.1.3.30 | ERR2221132.contigs.RAST.CDS.3046 | -
Phosphate acetyltransferase | phosphate + Propanoyl-CoA -> CoA + Propanoyl phosphate | cytosol | 2.3.1.8 | ERR2221132.contigs.RAST.CDS.2501 | -
Propionate kinase | ADP + Propanoyl phosphate <-> ATP + Propionate | cytosol | 2.7.2.1 | ERR2221132.contigs.RAST.CDS.3577 | -

Genes: ERR2221132.contigs.RAST.CDS.453, ERR2221132.contigs.RAST.CDS.1066, ERR2221132.contigs.RAST.CDS.3479, ERR2221132.contigs.RAST.CDS.1434, ERR2221132.contigs.RAST.CDS.713, ERR2221132.contigs.RAST.CDS.1056, ERR2221132.contigs.RAST.CDS.3602, ERR2221132.contigs.RAST.CDS.3047, ERR2221132.contigs.RAST.CDS.3046, ERR2221132.contigs.RAST.CDS.3048, ERR2221132.contigs.RAST.CDS.421, ERR2221132.contigs.RAST.CDS.3577, ERR2221132.contigs.RAST.CDS.2501

Subsystem: Propanoate metabolism